Aeromonas_bestiarum_S27_bc27_testmultiplegenomes (TheMEMOLab/SalmonMicrobialGenomeAtlas_SMGA): Carbon fixation in photosynthetic organisms
Organism: Aeromonas bestiarum
3 reactions and 3 genes.
The model file names no subsystems; reactions are grouped by the subsystem or pathway that their identifiers have in BiGG, VMH, KEGG or MetaCyc, so a group may be only a fragment of its pathway.

- D-Fructose 6-phosphate + Glyceraldehyde 3-phosphate <-> D-Xylulose 5-phosphate + D-Erythrose 4-phosphate in the cytosol. D Fructose 6 phosphate D glyceraldehyde 3 phosphate glycolaldehyde transferase (EC 2.2.1.1), encoded by Aeromonas_bestiarum_S27_bc27__testmultiplegenomes.RAST.CDS.4358.
- Sedoheptulose 1,7-bisphosphate <-> Dihydroxyacetone phosphate + D-Erythrose 4-phosphate in the cytosol. Sedoheptulose 1 7 bisphosphate D glyceraldehyde 3 phosphate lyase (EC 4.1.2.-, 4.1.2.13), encoded by Aeromonas_bestiarum_S27_bc27__testmultiplegenomes.RAST.CDS.3913.
- ATP + D-Ribulose 5-phosphate -> H+ + ADP + D-Ribulose 1,5-bisphosphate in the cytosol. ATP D ribulose 5 phosphate 1 phosphotransferase (EC 2.7.1.19), encoded by Aeromonas_bestiarum_S27_bc27__testmultiplegenomes.RAST.CDS.4118.

Genes: Aeromonas_bestiarum_S27_bc27__testmultiplegenomes.RAST.CDS.4358, Aeromonas_bestiarum_S27_bc27__testmultiplegenomes.RAST.CDS.4118, Aeromonas_bestiarum_S27_bc27__testmultiplegenomes.RAST.CDS.3913